Organism: Bacteroides sp. 4_1_36
Category: Metabolite Pathway / Metabolic
Propagated by homology from SMP0000942

## Description
The sulfur metabolism pathway starts in three possible ways. The first is the uptake of sulfate through an active transport reaction via a sulfate transport system containing an ATP-binding protein which hydrolyses ATP. Sulfate is converted by the sulfate adenylyltransferase enzymatic complex to adenosine phosphosulfate through the addition of adenine from a molecule of ATP, along with one phosphate group. Adenosine phosphosulfate is further converted to phoaphoadenosine phosphosulfate through an ATP hydrolysis and dehydrogenation reaction by the adenylyl-sulfate kinase. Phoaphoadenosine phosphosulfate is finally dehydrogenated and converted to sulfite by phosphoadenosine phosphosulfate reductase. This reaction requires magnesium, and adenosine 3',5'-diphosphate is the bi-product. A thioredoxin is also oxidized. Sulfite can also be produced from the dehydrogenation of cyanide along with the conversion of thiosulfate to thiocyanate by the thiosulfate sulfurtransferase enzymatic complex. Sulfite next undergoes a series of reactions that lead to the production of pyruvic acid, which is a precursor for pathways such as gluconeogenesis. The first reaction in this series is the conversion of sulfite to hydrogen sulfide through hygrogenation and the deoxygenation of sulfite to form a water molecule. The reaction is catalyzed by the sulfite reductase [NADPH] flavoprotein alpha and beta components. Siroheme, 4Fe-4S, flavin mononucleotide, and FAD function as cofactors or prosthetic groups. Hydrogen sulfide next undergoes dehydrogenation in a reversible reaction to form L-Cysteine and acetic acid, via the cysteine synthase complex and the coenzyme pyridoxal 5'-phosphate. L-Cysteine is dehydrogenated and converted to 2-aminoacrylic acid (a bronsted acid) and hydrogen sulfide(which may be reused) by a larger enzymatic complex composed of cysteine synthase A/B, protein malY, cystathionine-β-lyase, and tryptophanase, along with the coenzyme pyridoxal 5'-phosphate. 2-aminoacrylic acid isomerizes to 2-iminopropanoate, which along with a water molecule and a hydrogen ion is lastly converted to pyruvic acid and ammonium in a spontaneous fashion. The second possible initial starting point for sulfur metabolism is the import of taurine(an alternate sulfur source) into the cytoplasm via the taurine ABC transporter complex. Taurine, oxoglutaric acid, and oxygen are converted to sulfite by the alpha-ketoglutarate-dependent taurine dioxygenase. Carbon dioxide, succinic acid, and aminoacetaldehyde are bi-products of this reaction. Sulfite next enters pyruvic acid synthesis as already described. The third variant of sulfur metabolism starts with the import of an alkyl sulfate, in this case 1-butanesulfonate, into the cytoplasm via an aliphatic sulfonate ABC transporter complex which hydrolyses ATP. 1-butanesulfonate is dehydrogenated and along with oxygen is converted to sulfite and betaine aldehyde by the FMNH2-dependent alkanesulfonate monooxygenase enzyme. Water and flavin mononucleotide(which is used in a subsequent reaction as a prosthetic group) are also produced. Sulfite is next converted to pyruvic acid by the process already described.

## Reactions among these elements
1. 2-Aminoacrylic acid => 2-iminopropanoate
2. 2-iminopropanoate + Water + Hydrogen Ion => Ammonium + Pyruvic acid
3. O-Acetylserine + Hydrogen sulfide => Hydrogen Ion + Acetic acid + L-Cysteine; enzyme: cysteine synthase
4. O-Acetylserine => Hydrogen Ion + Acetic acid + L-Cysteine; enzyme: cysteine synthase
5. Adenosine triphosphate + Adenosine phosphosulfate => Adenosine diphosphate + Phosphoadenosine phosphosulfate; enzyme: Adenylyl-sulfate kinase

## Proteins
Spermidine/putrescine import ATP-binding protein PotA; Sulfate adenylyltransferase subunit 2; Sulfate adenylyltransferase subunit 1; Adenylyl-sulfate kinase; Oxidoreductase; Cysteine synthase; Tryptophanase; 3'(2'),5'-bisphosphate nucleotidase cysQ; Uncharacterized protein; ABC transporter permease; Pyruvate dehydrogenase

## Genes in the diagram
potA, cysD, DXD65_19305, cysK, DXB40_01075

## Compounds and other labels in the diagram
2-Aminoacrylic acid; 2-iminopropanoate; Acetic acid; Acetylhomoserine; Adenosine 3',5'-diphosphate; Adenosine diphosphate; Adenosine phosphosulfate; Adenosine triphosphate; Aminoacetaldehyde; Ammonium; Carbon dioxide; Cyanide; Disulfide ;  ethanesulfonate; Flavin Mononucleotide; FMNH2; Hydrogen Ion; Hydrogen sulfide; L-Cysteine; Magnesium; NADP; NADPH; O-Acetylserine; oxidized thioredoxin ; Oxoglutaric acid; Oxygen; Phosphate; Phosphoadenosine phosphosulfate; Protein; Pyridine; Pyridoxal 5'-phosphate; Pyrophosphate; Pyruvic acid; reduced thioredoxin; Succinic acid; Sulfate; Sulfite; Taurine; Thiocyanate; Thiosulfate; Water; Betaine aldehyde

Pathway: Sulfur Metabolism (Ethanesulfonate) (SMP0422460)